Organism: Chrysemys picta bellii. Proteins placed by automatic annotation (unreviewed entries).

Other members. Genes: PAPSS1 (A0A8C3H6X2), PAPSS2 (A0A8C3IRZ8)

Pathway: sulfate assimilation (sulfur metabolism) in Chrysemys picta bellii.
